FMN biosynthesis in Muriicola soli

Class: Cofactor biosynthesis. Proteins placed by automatic annotation (unreviewed entries).

Sub-pathway: FMN from riboflavin (ATP route)
Step 1 of 1: riboflavin kinase (EC 2.7.1.26); FAD synthase (EC 2.7.7.2). Genes: EQY75_00605 (A0A411E647)
  riboflavin + ATP = FMN + ADP + H(+) [RHEA:14357]
  FMN + ATP + H(+) = FAD + diphosphate [RHEA:17237]
